# Taurine and hypotaurine metabolism - Ignavigranum ruoffiae
KEGG pathway iru00430
Organism: Ignavigranum ruoffiae (Prokaryotes > Bacteria > Bacilli > Ignavigranum)
Genes are placed on KEGG's reference pathway by orthology. The organism may not use every step.
Only part of this genome's gene assignments is listed here.
Class: Metabolism > Metabolism of other amino acids

Phosphate acetyltransferase-acetate kinase pathway, acetyl-CoA => acetate (module M00579, complete in this genome):
Step 1: Acetyl-CoA <=> Acetyl phosphate. Acetyl-CoA + Orthophosphate <=> CoA + Acetyl phosphate (R00230, EC 2.3.1.8). Catalysed by phosphate acetyltransferase: pta (M0R79_01800).
Step 2: Acetyl phosphate <=> Acetate. ATP + Acetate <=> ADP + Acetyl phosphate (R00315, EC 2.7.2.1). Catalysed by acetate kinase: M0R79_06805.

Further reactions:
  L-Alanine <=> Pyruvate. L-Alanine + NAD+ + H2O <=> Pyruvate + Ammonia + NADH + H+ (R00396, EC 1.4.1.1). Catalysed by alanine dehydrogenase: ald (M0R79_08685).

Modules complete in this genome:
  Phosphate acetyltransferase-acetate kinase pathway, acetyl-CoA => acetate (M00579)
